Oxytocin signaling pathway - Delphinapterus leucas (beluga whale)
KEGG pathway dle04921
Organism: Delphinapterus leucas (beluga whale) (Eukaryotes > Animals > Mammals > Artiodactyla)
The steps and any description are KEGG's general ones. This genome's genes are matched to them by orthology.
Class: Organismal Systems > Endocrine system

[Interactions and regulation (reference wiring, genes placed by orthology)]
MAP2K5 activates MAPK7 by phosphorylation.
MAPK7 induces expression of PTGS2, MEF2C, JUN, CCND1, FOS and ELK1.
GNAQ activates HRAS/KRAS/NRAS and PLCB4 group (PLCB4, PLCB1, PLCB2, PLCB3).
GNAQ inhibits KCNJ2 group (KCNJ2, KCNJ12, KCNJ4, KCNJ14).
HRAS/KRAS/NRAS activates RAF1.
RAF1 activates MAP2K1/MAP2K2 by phosphorylation.
MAP2K1/MAP2K2 activates MAPK1/MAPK3 by phosphorylation.
MAPK1/MAPK3 activates PLA2G4D group (PLA2G4D, PLA2G4F, PLA2G4E, PLA2G4B, PLA2G4A) by phosphorylation.
MAPK1/MAPK3 induces expression of PTGS2, MEF2C, JUN, CCND1, FOS and ELK1.
PLA2G4D group activates Arachidonate.
PLCB4 group activates Diacylglycerol and D-myo-Inositol 1,4,5-trisphosphate.
D-myo-Inositol 1,4,5-trisphosphate activates ITPR1/ITPR2/ITPR3.
Diacylglycerol activates PRKCA/PRKCB/PRKCG.
PRKCA/PRKCB/PRKCG activates CD38 and EEF2K.
PRKCA/PRKCB/PRKCG activates RAF1 by phosphorylation.
CD38 activates Cyclic ADP-ribose.
Cyclic ADP-ribose activates TRPM2 and RYR1/RYR2/RYR3.
EEF2K inhibits EEF2 by phosphorylation.
Calcium cation activates PRKCA/PRKCB/PRKCG and CALM2 group (CALM2, CALM1, CALML4, CALM3, CALML6, 111170127 [CALM]).
CALM2 group activates PPP3CC group (PPP3CC, PPP3CA, PPP3CB, PPP3R1, PPP3R2), CAMKK2, CAMK1 group (CAMK1, CAMK1D, CAMK1G, CAMK2A, CAMK2G, CAMK2B, CAMK2D, CAMK4) and MYLK3 group (MYLK3, MYLK, MYLK2, 111171109 [MYLK]).
PPP3CC group activates NFATC1 group (NFATC1, NFATC2, NFATC3, NFATC4) by dephosphorylation.
NFATC1 group induces expression of PTGS2, RGS2 and RCAN1.
CAMK1 group activates NOS3.
NOS3 activates Nitric oxide.
Nitric oxide activates GUCY1A2/GUCY1A1/GUCY1B1.
GUCY1A2/GUCY1A1/GUCY1B1 activates 3',5'-Cyclic GMP.
CAMKK2 activates PRKAA2 group (PRKAA2, PRKAA1, PRKAB2, PRKAB1, PRKAG3, PRKAG1, PRKAG2).
MYLK3 group activates MYL6B/MYL6/MYL9 by phosphorylation.
NPPA activates NPR1/NPR2.
NPR1/NPR2 activates 3',5'-Cyclic GMP.
ACTB/ACTG1 binds MYL6B/MYL6/MYL9.
RHOA activates ROCK1/ROCK2.
ROCK1/ROCK2 inhibits PPP1CB group (PPP1CB, PPP1CA, PPP1CC, PPP1R12A, PPP1R12B, PPP1R12C) by phosphorylation.
PPP1CB group activates MYL6B/MYL6/MYL9 by dephosphorylation.
GNAS/111186746 [GNAS] activates ADCY1 group (ADCY1, ADCY2, ADCY3, ADCY4, ADCY5, ADCY6, ADCY7, ADCY8, ADCY9).
ADCY1 group activates 3',5'-Cyclic AMP.
3',5'-Cyclic AMP activates PRKACA/PRKACB.
GNAI1 group (GNAI1, GNAI2, GNAI3, GNAO1) activates KCNJ3 group (KCNJ3, KCNJ6, KCNJ9, KCNJ5).
GNAI1 group inhibits ADCY1 group.
GNAI1 group indirectly activates PLCB4 group, PIK3CG/PIK3R5/PIK3R6 and SRC.
PIK3CG/PIK3R5/PIK3R6 indirectly activates EGFR.
EGFR indirectly activates MAPK1/MAPK3.
MAPK1/MAPK3 induces expression of CDKN1A.
PLCB4 group indirectly activates EGFR.
SRC indirectly activates EGFR.

[Genes]
MYLK3 (111165019): myosin light chain kinase 3 [K00907; EC 2.7.11.18]
111171109: myosin light chain kinase family member 4 [K00907; EC 2.7.11.18]
MYLK (111171669): myosin light chain kinase, smooth muscle isoform X1 [K00907; EC 2.7.11.18]
MYLK2 (111184432): myosin light chain kinase 2, skeletal/cardiac muscle [K00907; EC 2.7.11.18]
CD38 (111171401): ADP-ribosyl cyclase/cyclic ADP-ribose hydrolase 1 isoform X1 [K01242; EC 3.2.2.6, 2.4.99.20]
111170127: calmodulin-like [K02183]
CALM2 (111174794): calmodulin-2 [K02183]
CALM1 (111176162): calmodulin-1 [K02183]
CALML4 (111177758): calmodulin-like protein 4 isoform X1 [K02183]
CALM3 (111180711): calmodulin-3 [K02183]
CALML6 (111187200): calmodulin-like protein 6 [K02183]
PRKCA (111182917): protein kinase C alpha type isoform X1 [K02677; EC 2.7.11.13]
HRAS (111170340): GTPase HRas isoform X1 [K02833]
EEF2 (111166023): elongation factor 2 [K03234]
PRKACA (111166674): cAMP-dependent protein kinase catalytic subunit alpha [K04345; EC 2.7.11.11]
PRKACB (111178380): cAMP-dependent protein kinase catalytic subunit beta isoform X1 [K04345; EC 2.7.11.11]
PPP3CC (111169035): serine/threonine-protein phosphatase 2B catalytic subunit gamma isoform isoform X1 [K04348; EC 3.1.3.16]
PPP3CA (111179107): serine/threonine-protein phosphatase 2B catalytic subunit alpha isoform isoform X1 [K04348; EC 3.1.3.16]
PPP3CB (111183521): serine/threonine-protein phosphatase 2B catalytic subunit beta isoform isoform X1 [K04348; EC 3.1.3.16]
EGFR (111184548): epidermal growth factor receptor isoform X1 [K04361; EC 2.7.10.1]
RAF1 (111168973): RAF proto-oncogene serine/threonine-protein kinase isoform X1 [K04366; EC 2.7.11.1]
MAP2K1 (111177745): dual specificity mitogen-activated protein kinase kinase 1 [K04368; EC 2.7.12.2]
MAP2K2 (111165994): dual specificity mitogen-activated protein kinase kinase 2 isoform X1 [K04369; EC 2.7.12.2]
MAPK1 (111163022): mitogen-activated protein kinase 1 isoform X1 [K04371; EC 2.7.11.24]
MAPK3 (111182181): mitogen-activated protein kinase 3 [K04371; EC 2.7.11.24]
ELK1 (111165564): LOW QUALITY PROTEIN: ETS domain-containing protein Elk-1 [K04375]
FOS (111176238): proto-oncogene c-Fos [K04379]
NFATC1 (111167284): nuclear factor of activated T-cells, cytoplasmic 1 isoform X1 [K04446]
JUN (111175871): transcription factor AP-1 [K04448]
MEF2C (111184512): myocyte-specific enhancer factor 2C isoform X1 [K04454]
MAP2K5 (111177754): dual specificity mitogen-activated protein kinase kinase 5 isoform X1 [K04463; EC 2.7.12.2]
MAPK7 (111167739): mitogen-activated protein kinase 7 isoform X1 [K04464; EC 2.7.11.24]
CCND1 (111183632): G1/S-specific cyclin-D1 [K04503]
RHOA (111174398): transforming protein RhoA [K04513]
ROCK1 (111181452): rho-associated protein kinase 1 isoform X1 [K04514; EC 2.7.11.39]
CAMK2A (111183091): calcium/calmodulin-dependent protein kinase type II subunit alpha isoform X1 [K04515; EC 2.7.11.17]
CAMK2G (111183530): calcium/calmodulin-dependent protein kinase type II subunit gamma isoform X1 [K04515; EC 2.7.11.17]
CAMK2B (111184516): calcium/calmodulin-dependent protein kinase type II subunit beta isoform X1 [K04515; EC 2.7.11.17]
CAMK2D (111186068): calcium/calmodulin-dependent protein kinase type II subunit delta isoform X1 [K04515; EC 2.7.11.17]
GNAO1 (111165310): guanine nucleotide-binding protein G(o) subunit alpha isoform X1 [K04534]
GNAI1 (111164599): guanine nucleotide-binding protein G(i) subunit alpha-1 [K04630]
GNAI2 (111174368): guanine nucleotide-binding protein G(i) subunit alpha-2 [K04630]
GNAI3 (111180070): guanine nucleotide-binding protein G(i) subunit alpha [K04630]
GNAS (111186741): guanine nucleotide-binding protein G(s) subunit alpha isoforms XLas isoform X1 [K04632]
111186746: neuroendocrine secretory protein 55 [K04632]
GNAQ (111174571): guanine nucleotide-binding protein G(q) subunit alpha [K04634]
CACNA1C (111176594): voltage-dependent L-type calcium channel subunit alpha-1C [K04850]
CACNA1D (111174277): voltage-dependent L-type calcium channel subunit alpha-1D isoform X1 [K04851]
CACNA1F (111169490): voltage-dependent L-type calcium channel subunit alpha-1F isoform X1 [K04853]
CACNA1S (111168340): voltage-dependent L-type calcium channel subunit alpha-1S [K04857]
CACNA2D1 (111164625): voltage-dependent calcium channel subunit alpha-2/delta-1 isoform X1 [K04858]
CACNA2D2 (111174353): voltage-dependent calcium channel subunit alpha-2/delta-2 isoform X1 [K04859]
CACNA2D3 (111174274): voltage-dependent calcium channel subunit alpha-2/delta-3 isoform X2 [K04860]
CACNA2D4 (111176547): voltage-dependent calcium channel subunit alpha-2/delta-4 [K04861]
CACNB1 (111166330): voltage-dependent L-type calcium channel subunit beta-1 isoform X1 [K04862]
CACNB2 (111178115): voltage-dependent L-type calcium channel subunit beta-2 isoform X1 [K04863]
CACNB3 (111174049): voltage-dependent L-type calcium channel subunit beta-3 isoform X1 [K04864]
CACNB4 (111172760): voltage-dependent L-type calcium channel subunit beta-4 isoform X1 [K04865]
CACNG1 (111182970): voltage-dependent calcium channel gamma-1 subunit [K04866]
CACNG2 (111187803): voltage-dependent calcium channel gamma-2 subunit [K04867]
CACNG3 (111182231): voltage-dependent calcium channel gamma-3 subunit isoform X1 [K04868]
CACNG4 (111182919): voltage-dependent calcium channel gamma-4 subunit isoform X1 [K04869]
CACNG5 (111182918): voltage-dependent calcium channel gamma-5 subunit isoform X1 [K04870]
CACNG6 (111181019): voltage-dependent calcium channel gamma-6 subunit isoform X1 [K04871]
CACNG7 (111181016): voltage-dependent calcium channel gamma-7 subunit [K04872]
CACNG8 (111180996): voltage-dependent calcium channel gamma-8 subunit [K04873]
ITPR1 (111174169): inositol 1,4,5-trisphosphate receptor type 1 isoform X1 [K04958]
ITPR2 (111176861): inositol 1,4,5-trisphosphate receptor type 2 isoform X1 [K04959]
ITPR3 (111178692): inositol 1,4,5-trisphosphate receptor type 3 isoform X1 [K04960]
RYR1 (111180892): LOW QUALITY PROTEIN: ryanodine receptor 1 [K04961]
RYR2 (111163908): ryanodine receptor 2 isoform X1 [K04962]
RYR3 (111181786): ryanodine receptor 3 isoform X1 [K04963]
TRPM2 (111186366): transient receptor potential cation channel subfamily M member 2 isoform X1 [K04977; EC 3.6.1.13]
KCNJ2 (111182890): inward rectifier potassium channel 2 [K04996]
KCNJ3 (111172766): G protein-activated inward rectifier potassium channel 1 isoform X1 [K04997]
KCNJ4 (111186426): inward rectifier potassium channel 4 [K04998]
KCNJ5 (111165492): G protein-activated inward rectifier potassium channel 4 [K04999]
KCNJ6 (111163884): G protein-activated inward rectifier potassium channel 2 isoform X1 [K05000]
KCNJ9 (111167189): G protein-activated inward rectifier potassium channel 3 isoform X1 [K05002]
KCNJ12 (111167704): ATP-sensitive inward rectifier potassium channel 12 isoform X1 [K05005]
KCNJ14 (111180664): ATP-sensitive inward rectifier potassium channel 14 [K05007]
OXT (111184442): oxytocin-neurophysin 1 [K05243]
ACTB (111170344): actin, cytoplasmic 1 [K05692]
ACTG1 (111182710): actin, cytoplasmic 2 [K05692]
SRC (111184199): proto-oncogene tyrosine-protein kinase Src isoform X1 [K05704; EC 2.7.10.2]
PLCB4 (111165617): 1-phosphatidylinositol 4,5-bisphosphate phosphodiesterase beta-4 isoform X1 [K05858; EC 3.1.4.11]
PLCB1 (111165653): 1-phosphatidylinositol 4,5-bisphosphate phosphodiesterase beta-1 isoform X1 [K05858; EC 3.1.4.11]
PLCB2 (111181753): 1-phosphatidylinositol 4,5-bisphosphate phosphodiesterase beta-2 isoform X1 [K05858; EC 3.1.4.11]
PLCB3 (111183812): 1-phosphatidylinositol 4,5-bisphosphate phosphodiesterase beta-3 [K05858; EC 3.1.4.11]
CAMK4 (111183716): calcium/calmodulin-dependent protein kinase type IV isoform X1 [K05869; EC 2.7.11.17]
PPP3R1 (111186607): calcineurin subunit B type 1 [K06268]
PPP3R2 (111188120): LOW QUALITY PROTEIN: calcineurin subunit B type 2 [K06268]
PPP1CB (111174925): serine/threonine-protein phosphatase PP1-beta catalytic subunit [K06269; EC 3.1.3.16]
PPP1CA (111183676): serine/threonine-protein phosphatase PP1-alpha catalytic subunit [K06269; EC 3.1.3.16]
PPP1CC (111186906): serine/threonine-protein phosphatase PP1-gamma catalytic subunit isoform X1 [K06269; EC 3.1.3.16]
PPP1R12A (111167253): protein phosphatase 1 regulatory subunit 12A isoform X1 [K06270]
CDKN1A (111178743): cyclin-dependent kinase inhibitor 1 [K06625]
PRKAA2 (111175861): 5'-AMP-activated protein kinase catalytic subunit alpha-2 isoform X1 [K07198; EC 2.7.11.31]
PRKAA1 (111187179): 5'-AMP-activated protein kinase catalytic subunit alpha-1 isoform X1 [K07198; EC 2.7.11.31]
PRKAB2 (111179952): 5'-AMP-activated protein kinase subunit beta-2 [K07199]
PRKAB1 (111186924): 5'-AMP-activated protein kinase subunit beta-1 [K07199]
PRKAG3 (111172089): 5'-AMP-activated protein kinase subunit gamma-3 [K07200]
PRKAG1 (111174056): 5'-AMP-activated protein kinase subunit gamma-1 isoform X1 [K07200]
PRKAG2 (111176617): 5'-AMP-activated protein kinase subunit gamma-2 isoform X1 [K07200]
CAMKK2 (111186858): calcium/calmodulin-dependent protein kinase kinase 2 isoform X1 [K07359; EC 2.7.11.17]
KRAS (111176851): GTPase KRas [K07827]
NRAS (111179996): GTPase NRas [K07828]
ADCY1 (111184534): adenylate cyclase type 1 [K08041; EC 4.6.1.1]
ADCY2 (111178556): adenylate cyclase type 2 isoform X1 [K08042; EC 4.6.1.1]
ADCY3 (111175000): adenylate cyclase type 3 isoform X1 [K08043; EC 4.6.1.1]
ADCY4 (111164225): adenylate cyclase type 4 isoform X1 [K08044; EC 4.6.1.1]
ADCY5 (111171650): adenylate cyclase type 5 [K08045; EC 4.6.1.1]
ADCY6 (111174035): adenylate cyclase type 6 isoform X1 [K08046; EC 4.6.1.1]
ADCY7 (111164991): adenylate cyclase type 7 isoform X1 [K08047; EC 4.6.1.1]
ADCY8 (111164400): adenylate cyclase type 8 isoform X1 [K08048; EC 4.6.1.1]
ADCY9 (111185250): adenylate cyclase type 9 [K08049; EC 4.6.1.1]
EEF2K (111182260): eukaryotic elongation factor 2 kinase [K08292; EC 2.7.11.20]
CAMK1 (111169954): calcium/calmodulin-dependent protein kinase type 1 [K08794; EC 2.7.11.17]
CAMK1D (111178006): calcium/calmodulin-dependent protein kinase type 1D isoform X1 [K08794; EC 2.7.11.17]
CAMK1G (111184726): calcium/calmodulin-dependent protein kinase type 1G [K08794; EC 2.7.11.17]
PTGS2 (111184673): prostaglandin G/H synthase 2 [K11987; EC 1.14.99.1]
GUCY1A2 (111167557): guanylate cyclase soluble subunit alpha-2 isoform X1 [K12318; EC 4.6.1.2]
GUCY1A1 (111179006): guanylate cyclase soluble subunit alpha-1 isoform X1 [K12318; EC 4.6.1.2]
GUCY1B1 (111179007): guanylate cyclase soluble subunit beta-1 isoform X1 [K12319; EC 4.6.1.2]
NPR1 (111167040): atrial natriuretic peptide receptor 1 isoform X1 [K12323; EC 4.6.1.2]
NPR2 (111187995): atrial natriuretic peptide receptor 2 isoform X1 [K12324; EC 4.6.1.2]
PPP1R12B (111168304): protein phosphatase 1 regulatory subunit 12B isoform X1 [K12329]
NPPA (111187199): natriuretic peptides A [K12334]
MYL6B (111173884): myosin light chain 6B [K12751]
MYL6 (111173885): myosin light polypeptide 6 isoform X1 [K12751]
MYL9 (111184217): myosin regulatory light polypeptide 9 [K12755]
NOS3 (111176849): nitric oxide synthase, endothelial [K13242; EC 1.14.13.39]
PLA2G4D (111181572): cytosolic phospholipase A2 delta [K16342; EC 3.1.1.4]
PLA2G4F (111181701): cytosolic phospholipase A2 zeta isoform X1 [K16342; EC 3.1.1.4]
PLA2G4E (111181702): cytosolic phospholipase A2 epsilon isoform X1 [K16342; EC 3.1.1.4]
PLA2G4B (111181704): cytosolic phospholipase A2 beta isoform X1 [K16342; EC 3.1.1.4]
PLA2G4A (111184676): cytosolic phospholipase A2 isoform X1 [K16342; EC 3.1.1.4]
NFATC2 (111186778): nuclear factor of activated T-cells, cytoplasmic 2 isoform X1 [K17332]
NFATC3 (111179609): nuclear factor of activated T-cells, cytoplasmic 3 isoform X1 [K17333]
NFATC4 (111164202): LOW QUALITY PROTEIN: nuclear factor of activated T-cells, cytoplasmic 4 [K17334]
ROCK2 (111164467): rho-associated protein kinase 2 isoform X1 [K17388; EC 2.7.11.39]
PPP1R12C (111180975): protein phosphatase 1 regulatory subunit 12C isoform X1 [K17457]
RCAN1 (111163778): calcipressin-1 isoform X1 [K17901]
RGS2 (111177457): regulator of G-protein signaling 2 [K18154]
PRKCB (111182232): protein kinase C beta type isoform X1 [K19662; EC 2.7.11.13]
PRKCG (111180981): protein kinase C gamma type isoform X1 [K19663; EC 2.7.11.13]
PIK3CG (111164603): phosphatidylinositol 4,5-bisphosphate 3-kinase catalytic subunit gamma isoform isoform X1 [K21289; EC 2.7.1.153]
PIK3R5 (111186004): phosphoinositide 3-kinase regulatory subunit 5 isoform X1 [K21290]
PIK3R6 (111186025): phosphoinositide 3-kinase regulatory subunit 6 isoform X1 [K21290]
